Organism: Pavo cristatus. Proteins placed by automatic annotation (unreviewed entries).

Member: diphthine--ammonia ligase (EC 6.3.1.14). Genes: ENSPSTG00000015510.1 (A0A8C9FWA4)
  diphthine-[translation elongation factor 2] + NH4(+) + ATP = diphthamide-[translation elongation factor 2] + AMP + diphosphate + H(+) [RHEA:19753]
Member: 2-(3-amino-3-carboxypropyl)histidine synthase (EC 2.5.1.108). Genes: ENSPSTG00000003809.1 (A0A8C9EUP4)
  L-histidyl-[translation elongation factor 2] + S-adenosyl-L-methionine = 2-[(3S)-amino-3-carboxypropyl]-L-histidyl-[translation elongation factor 2] + S-methyl-5'-thioadenosine + H(+) [RHEA:36783]
Member: diphthine methyl ester synthase (EC 2.1.1.314). Genes: ENSPSTG00000007848.1 (A0A8C9L947)
  2-[(3S)-amino-3-carboxypropyl]-L-histidyl-[translation elongation factor 2] + 4 S-adenosyl-L-methionine = diphthine methyl ester-[translation elongation factor 2] + 4 S-adenosyl-L-homocysteine + 3 H(+) [RHEA:42652]
Other members. Genes: ENSPSTG00000008398.1 (A0A8C9FAB9)

Pathway: peptidyl-diphthamide biosynthesis (protein modification) in Pavo cristatus.
